Thiamine diphosphate biosynthesis in Rhodovulum marinum

Class: Cofactor biosynthesis. Proteins placed by automatic annotation (unreviewed entries).

Sub-pathway: 4-methyl-5-(2-phosphoethyl)-thiazole from 5-(2-hydroxyethyl)-4-methylthiazole
Step 1 of 1: hydroxyethylthiazole kinase (EC 2.7.1.50). Genes: thiM (EV662_10717, A0A4R2PWH6)
  5-(2-hydroxyethyl)-4-methylthiazole + ATP = 4-methyl-5-(2-phosphooxyethyl)-thiazole + ADP + H(+) [RHEA:24212]

Sub-pathway: thiamine phosphate from 4-amino-2-methyl-5-diphosphomethylpyrimidine and 4-methyl-5-(2-phosphoethyl)-thiazole
Step 1 of 1: thiamine phosphate synthase (EC 2.5.1.3). Genes: thiE (EV662_10716, A0A4R2PWQ6)
  2-(2-carboxy-4-methylthiazol-5-yl)ethyl phosphate + 4-amino-2-methyl-5-(diphosphooxymethyl)pyrimidine + 2 H(+) = thiamine phosphate + CO2 + diphosphate [RHEA:47848]
  2-[(2R,5Z)-2-carboxy-4-methylthiazol-5(2H)-ylidene]ethyl phosphate + 4-amino-2-methyl-5-(diphosphooxymethyl)pyrimidine + 2 H(+) = thiamine phosphate + CO2 + diphosphate [RHEA:47844]
  4-methyl-5-(2-phosphooxyethyl)-thiazole + 4-amino-2-methyl-5-(diphosphooxymethyl)pyrimidine + H(+) = thiamine phosphate + diphosphate [RHEA:22328]

Not placed at a step:
Member: phosphomethylpyrimidine synthase (EC 4.1.99.17). Genes: thiC (EV662_101429, A0A4V2SRU3)
  5-amino-1-(5-phospho-beta-D-ribosyl)imidazole + S-adenosyl-L-methionine = 4-amino-2-methyl-5-(phosphooxymethyl)pyrimidine + CO + 5'-deoxyadenosine + formate + L-methionine + 3 H(+) [RHEA:24840]
Other members. Genes: EV662_10715 (A0A4R2PYV5)
